Organism: Gordonia mangrovi. Proteins placed by automatic annotation (unreviewed entries).

Member: beta-ketoacyl-[acyl-carrier-protein] synthase III (EC 2.3.1.180). Genes: fabH (GIY30_16285, A0A6L7GSP2)
  malonyl-[ACP] + acetyl-CoA + H(+) = 3-oxobutanoyl-[ACP] + CO2 + CoA [RHEA:12080]
Other members. Genes: acpP (GIY30_06600, A0A6L7GM71)

Pathway: fatty acid biosynthesis (lipid metabolism) in Gordonia mangrovi.
